A KEGG organism pathway
Organism: Corynebacterium diphtheriae HC03 (Prokaryotes > Bacteria > Actinomycetota > Corynebacterium)
Projected from a reference pathway through KEGG orthologs, so not all of it need apply to this organism.

[Reactions]
  Succinate + Quinone => Fumarate + Hydroquinone. Quinone + Succinate <=> Hydroquinone + Fumarate (R02164, EC 1.3.5.1). Catalysed by succinate dehydrogenase flavoprotein subunit: sdhA (CDHC03_0300); succinate dehydrogenase iron-sulfur subunit: sdhC (CDHC03_0301); succinate dehydrogenase cytochrome b subunit: sdhB (CDHC03_0299).

[Other genes on the map]
  ndh (CDHC03_1120): NADH dehydrogenase [K03885; EC 1.6.5.9]
  qcrA (CDHC03_1537): ubiquinol-cytochrome C reductase iron-sulfur protein [K03890; EC 7.1.1.8]
  qcrB (CDHC03_1536): ubiquinol-cytochrome C reductase cytochrome B subunit [K03891; EC 7.1.1.8]
  qcrC (CDHC03_1538): ubiquinol-cytochrome C reductase cytochrome C subunit [K03889; EC 7.1.1.8]
  ctaB (CDHC03_1204): protoheme IX farnesyltransferase [K02257; EC 2.5.1.141]
  ctaF (CDHC03_1540): cytochrome C oxidase subunit [K27109; EC 7.1.1.9]
  ctaE (CDHC03_1539): cytochrome C oxidase subunit III [K02276; EC 7.1.1.9]
  ctaD (CDHC03_1750): cytochrome C oxidase subunit I [K02274; EC 7.1.1.9]
  ctaC (CDHC03_1541): cytochrome C oxidase subunit II [K02275; EC 7.1.1.9]
  ctaA (CDHC03_1203): cytochrome aa3 controlling protein [K02259; EC 1.17.99.9]
  CDHC03_1781: putative cytochrome ubiquinol oxidase subunit [K00425; EC 7.1.1.7]
  CDHC03_1782: putative cytochrome ubiquinol oxidase subunit [K00426; EC 7.1.1.7]
  atpA (CDHC03_0953): F0F1 ATP synthase subunit alpha [K02111; EC 7.1.2.2, 7.2.2.1]
  atpD (CDHC03_0955): F0F1 ATP synthase subunit beta [K02112; EC 7.1.2.2, 7.2.2.1]
  atpG (CDHC03_0954): F0F1 ATP synthase subunit gamma [K02115]
  atpH (CDHC03_0952): F0F1 ATP synthase subunit delta [K02113]
  atpC (CDHC03_0956): F0F1 ATP synthase subunit epsilon [K02114]
  atpB (CDHC03_0949): F0F1 ATP synthase subunit A [K02108]
  atpF (CDHC03_0951): F0F1 ATP synthase subunit B [K02109]
  atpE (CDHC03_0950): F0F1 ATP synthase subunit C [K02110]
  ppa (CDHC03_1880): inorganic pyrophosphatase [K01507; EC 3.6.1.1]
  ppk2A (CDHC03_0793): putative RNA polymerase sigma factor [K22468; EC 2.7.4.34]
  ppK2B (CDHC03_1890): polyphosphate kinase [K22468; EC 2.7.4.34]

[Compounds on the reference map, across all species]
H2O; ATP; NAD+; NADH; Oxygen; ADP; Orthophosphate; Diphosphate; Succinate; FMN; H+; Fumarate; Ubiquinol; Ubiquinone; Cytochrome c; Triphosphate

Name of this pathway: Oxidative phosphorylation - Corynebacterium diphtheriae HC03
KEGG pathway cdr00190
Class: Metabolism > Energy metabolism

[Modules complete in this genome]
  Cytochrome bc1 complex respiratory unit (M00151)
  Cytochrome c oxidase, prokaryotes (M00155)
  F-type ATPase, prokaryotes and chloroplasts (M00157)
